Organism: Setaria viridis
Source: MapMan bin assignment (PLAZA 5.0)

Triskelion structure (5):
LOC117845849, LOC117849441, LOC117854036, LOC117865432, LOC117866390

AP-1 network cargo adaptor complex (6):
LOC117851382, LOC117856037, LOC117838276, LOC117838428, LOC117854091, LOC117841450

AP-2 cargo adaptor complex (5):
LOC117833580, LOC117833656, LOC117838276, LOC117840656, LOC117849686

AP-3 cargo adaptor complex (5):
- LOC117848414 (AP-3 complex subunit mu)
- LOC117858844 (AP3-complex subunit beta-A)
- LOC117838774 (AP-3 complex subunit sigma)
- LOC117857626 (AP-3 complex subunit delta)
- LOC117861205 (AP-3 complex subunit sigma)

AP-4 vacuole cargo adaptor complex (4):
- LOC117841955 (AP-4 complex subunit mu)
- LOC117856884 (AP-4 complex subunit epsilon)
- LOC117858435 (beta-adaptin-like protein A)
- LOC117862009 (AP-4 complex subunit sigma)

AP-5 cargo adaptor complex (4):
LOC117841677, LOC117847946, LOC117848102, Sevir.7G258625

TPLATE cargo co-adaptor complex (9):
- LOC117836839 (uncharacterized LOC117836839)
- LOC117836066 (putative clathrin assembly protein At2g25430)
- LOC117836351 (uncharacterized LOC117836351)
- LOC117855807 (uncharacterized LOC117855807)
- LOC117860932 (uncharacterized LOC117860932)
- LOC117866221 (protein TPLATE)
- LOC117837127 (uncharacterized LOC117837127)
- LOC117837056 (uncharacterized LOC117837056)
- LOC117852163 (uncharacterized LOC117852163)

Accessory factor activities (14):
- LOC117833130 (auxilin-related protein 2)
- LOC117839037 (uncharacterized LOC117839037)
- LOC117843177 (putative clathrin assembly protein At1g25240)
- LOC117847418 (uncharacterized LOC117847418)
- LOC117848423 (auxilin-related protein 2)
- LOC117848782 (putative clathrin assembly protein At1g03050)
- LOC117849834 (putative clathrin assembly protein At2g01600)
- LOC117852721 (putative clathrin assembly protein At5g57200)
- LOC117853269 (putative clathrin assembly protein At5g57200)
- LOC117854563 (tRNase Z TRZ3, mitochondrial)
- LOC117854794 (uncharacterized LOC117854794)
- LOC117854983 (putative clathrin assembly protein At2g01600)
- LOC117857393 (uncharacterized LOC117857393)
- LOC117860146 (putative clathrin assembly protein At1g25240)

Plasma membrane detachment (3):
LOC117837417 LOC117852169 LOC117859628

MapMan bin: Vesicle trafficking > post-Golgi trafficking > clathrin coated vesicle (CCV) machinery
Identifier: 22.3.1
Parent bin: Vesicle trafficking > post-Golgi trafficking
Child terms with annotated genes: Vesicle trafficking > post-Golgi trafficking > clathrin coated vesicle (CCV) machinery > clathrin triskelion structure (5); Vesicle trafficking > post-Golgi trafficking > clathrin coated vesicle (CCV) machinery > AP-1 trans-Golgi network cargo adaptor complex (6); Vesicle trafficking > post-Golgi trafficking > clathrin coated vesicle (CCV) machinery > AP-2 cargo adaptor complex (5); Vesicle trafficking > post-Golgi trafficking > clathrin coated vesicle (CCV) machinery > AP-3 cargo adaptor complex (5); Vesicle trafficking > post-Golgi trafficking > clathrin coated vesicle (CCV) machinery > AP-4 vacuole cargo adaptor complex (4); Vesicle trafficking > post-Golgi trafficking > clathrin coated vesicle (CCV) machinery > AP-5 cargo adaptor complex (4); Vesicle trafficking > post-Golgi trafficking > clathrin coated vesicle (CCV) machinery > TPLATE cargo co-adaptor complex (9); Vesicle trafficking > post-Golgi trafficking > clathrin coated vesicle (CCV) machinery > CCV accessory factor activities (14); Vesicle trafficking > post-Golgi trafficking > clathrin coated vesicle (CCV) machinery > CCV plasma membrane detachment (3)
